Pathway: Bacterial chemotaxis - Capsulimonas corticalis
KEGG pathway ccot02030
Organism: Capsulimonas corticalis (Prokaryotes > Bacteria > Armatimonadota > Capsulimonas)
Projected from a reference pathway through KEGG orthologs, so not all of it need apply to this organism.
Class: Cellular Processes > Cell motility

Interactions and regulation (reference wiring, genes placed by orthology):
* CCAX7_009230 [cheA]/CCAX7_26490 [cheA] activates cheY/cheY34H-1 and cheB2 group (cheB2, cheB1, cheR_2, CCAX7_21950 [cheB], CCAX7_36050 [cheB]) by phosphorylation.
* cheY/cheY34H-1 acts indirectly on fliG.
* fliG acts indirectly on CCAX7_48190 [motA].
* D-Ribose activates rbsC/CCAX7_17630 [rbsB]/CCAX7_35080 [rbsB].

Genes:
* CCAX7_17630: sugar ABC transporter substrate-binding protein [K10439]
* CCAX7_35080: sugar ABC transporter substrate-binding protein [K10439]
* rbsC (CCAX7_38920): ribonucleotide-diphosphate reductase subunit alpha [K10439]
* CCAX7_009230: hypothetical protein [K03407; EC 2.7.13.3]
* CCAX7_26490: hypothetical protein [K03407; EC 2.7.13.3]
* cheW-2 (CCAX7_009250): chemotaxis protein CheW [K03408]
* CCAX7_26480: chemotaxis protein CheW [K03408]
* cheY (CCAX7_009280): chemotaxis protein CheY [K03413]
* cheY34H-1 (CCAX7_26500): response regulator [K03413]
* cheB2 (CCAX7_009240): chemotaxis response regulator protein-glutamate methylesterase of group 2 operon [K03412; EC 3.1.1.61, 3.5.1.44]
* CCAX7_21950: protein-glutamate methylesterase [K03412; EC 3.1.1.61, 3.5.1.44]
* cheB1 (CCAX7_26440): chemotaxis response regulator protein-glutamate methylesterase 1 [K03412; EC 3.1.1.61, 3.5.1.44]
* CCAX7_36050: hypothetical protein [K03412; EC 3.1.1.61, 3.5.1.44]
* cheR_2 (CCAX7_21960): chemotaxis protein CheR [K00575, K13924; EC 2.1.1.80, 2.1.1.80, 3.1.1.61]
* CCAX7_26450: hypothetical protein [K03411; EC 3.5.1.44]
* cheR34H (CCAX7_26460): chemotaxis protein methyltransferase [K00575; EC 2.1.1.80]
* fliG (CCAX7_29670): flagellar motor switch protein FliG [K02410]
* CCAX7_48190: motility protein A [K02556]
